Organism: Sphingorhabdus wooponensis. Proteins placed by automatic annotation (unreviewed entries).

Member: glucosamine-1-phosphate N-acetyltransferase (EC 2.3.1.157); UDP-N-acetylglucosamine diphosphorylase (EC 2.7.7.23). Genes: glmU (D7D48_08420, A0A3R8Q7Y6)
  alpha-D-glucosamine 1-phosphate + acetyl-CoA = N-acetyl-alpha-D-glucosamine 1-phosphate + CoA + H(+) [RHEA:13725]
  N-acetyl-alpha-D-glucosamine 1-phosphate + UTP + H(+) = UDP-N-acetyl-alpha-D-glucosamine + diphosphate [RHEA:13509]

Pathway: LPS lipid A biosynthesis (bacterial outer membrane biogenesis) in Sphingorhabdus wooponensis.
